A KEGG organism pathway
Organism: Marvinbryantia formatexigens (Prokaryotes > Bacteria > Clostridia > Marvinbryantia)
Derived from the reference map by orthology, which does not show that the pathway is active here.
Only part of this genome's gene assignments is listed here.

Reactions:
  Primary alcohol <=> Aldehyde. Primary alcohol + NAD+ <=> Aldehyde + NADH + H+ (R00623, EC 1.1.1.1). Catalysed by alcohol dehydrogenase: NQ534_09940.
  Aldehyde <=> Fatty acid. Aldehyde + NAD+ + H2O <=> Fatty acid + NADH + H+ (R00631, EC 1.2.1.3). Catalysed by aldehyde dehydrogenase (NAD+): NQ534_18960.

Name of this pathway: Fatty acid degradation - Marvinbryantia formatexigens
KEGG pathway mfor00071
Class: Metabolism > Lipid metabolism
